Pathway: Styrene degradation - Natronobacterium lacisalsi
KEGG pathway hlc00643
Organism: Natronobacterium lacisalsi (Prokaryotes > Archaea > Methanobacteriota > Natronobacterium)
Genes are placed on KEGG's reference pathway by orthology. The organism may not use every step.
Class: Metabolism > Xenobiotics biodegradation and metabolism

## Reactions
* Acrylic acid => Propenoyl-CoA. Acetyl-CoA + Acrylic acid <=> Acetate + Propenoyl-CoA (R05509, EC 2.8.3.12). Catalysed by glutaconate CoA-transferase, subunit A: CHINAEXTREME09830; glutaconate CoA-transferase, subunit B: CHINAEXTREME09825.
* Acrylamide => Acrylic acid. Acrylic acid + Ammonia <=> Acrylamide + H2O (R05551, EC 3.5.1.4). Catalysed by amidase: CHINAEXTREME03685, CHINAEXTREME08305, CHINAEXTREME15930.
* 2-Phenylacetamide => Phenylacetic acid. 2-Phenylacetamide + H2O <=> Phenylacetic acid + Ammonia (R02540, EC 3.5.1.4). Catalysed by amidase: CHINAEXTREME03685, CHINAEXTREME08305, CHINAEXTREME15930.
